Organism: Pseudoflavonifractor capillosus ATCC 29799. Proteins placed by automatic annotation (unreviewed entries).

Member: cysteine desulfurase (EC 2.8.1.7). Genes: nifS (BACCAP_00109, A6NPJ3)
  (sulfur carrier)-H + L-cysteine = (sulfur carrier)-SH + L-alanine [RHEA:43892]

Pathway: iron-sulfur cluster biosynthesis (cofactor biosynthesis) in Pseudoflavonifractor capillosus ATCC 29799.
